One subsystem of EMBL GEMs Thermosyntropha lipolytica DSM 11003, a genome-scale metabolic model of Thermosyntropha lipolytica DSM 11003: 93 reactions and 11 genes.
The model file names no subsystems; reactions are grouped by the subsystem or pathway that their identifiers have in BiGG, VMH, KEGG or MetaCyc, so a group may be only a fragment of its pathway.

1. Acyl-(acyl carrier protein):phosphate acyltransferase (C12:0)
   Dodecanoyl-ACP (n-C12:0ACP) + H+ + Phosphate → Acyl carrier protein + Dodecanoly-phosphate (n-C12:0)  (cytosol)
   Genes: WP_073092255.1

2. Acyl-phosphate:glycerol-3-phosphate acyltransferase (C12:0)
   Dodecanoly-phosphate (n-C12:0) + Glycerol 3-phosphate → 1-dodecanoyl-sn-glycerol 3-phosphate + H+ + Phosphate  (cytosol)
   Genes: WP_084728370.1

3. 1-tetradecanoyl-sn-glycerol 3-phosphate O-acyltransferase (n-C12:0), EC 2.3.1.51
   1-dodecanoyl-sn-glycerol 3-phosphate + Dodecanoyl-ACP (n-C12:0ACP) → Acyl carrier protein + 1,2-didodecanoyl-sn-glycerol 3-phosphate  (cytosol)

4. CDP-diacylglycerol synthetase (n-C12:0), EC 2.7.7.41
   CTP + H+ + 1,2-didodecanoyl-sn-glycerol 3-phosphate → CDP-1,2-didodecanoylglycerol + Diphosphate  (cytosol)
   Genes: WP_073089554.1

5. Phosphatidylglycerol synthase (n-C12:0), EC 2.7.8.5
   CDP-1,2-didodecanoylglycerol + Glycerol 3-phosphate → CMP + H+ + Phosphatidylglycerophosphate (didodecanoyl, n-C12:0)  (cytosol)
   Genes: WP_073093376.1

6. Phosphatidylglycerol phosphate phosphatase (n-C14:0), EC 3.1.3.27
   H2O + Phosphatidylglycerophosphate (didodecanoyl, n-C12:0) → Phosphatidylglycerol (didodecanoyl, n-C12:0) + Phosphate  (cytosol)

7. Phosphatidylserine syntase (n-C12:0), EC 2.7.8.8
   CDP-1,2-didodecanoylglycerol + L-Serine → CMP + H+ + Phosphatidylserine (didodecanoyl, n-C12:0)  (cytosol)
   Genes: WP_073093364.1

8. Phosphatidylserine decarboxylase (n-C12:0), EC 4.1.1.65
   H+ + Phosphatidylserine (didodecanoyl, n-C12:0) → CO2 + Phosphatidylethanolamine (didodecanoyl, n-C12:0)  (cytosol)
   Genes: WP_073093362.1

9. Phosphatidate phosphatase (n-C12:0)
   H2O + 1,2-didodecanoyl-sn-glycerol 3-phosphate → 1,2-Diacyl-sn-glycerol (didodecanoyl, n-C12:0) + Phosphate  (cytosol)

10. Diacylglycerol kinase (n-C12:0)
   1,2-Diacyl-sn-glycerol (didodecanoyl, n-C12:0) + ATP → ADP + H+ + 1,2-didodecanoyl-sn-glycerol 3-phosphate  (cytosol)
   Genes: WP_073091258.1

11. Acyl-(acyl carrier protein):phosphate acyltransferase (C14:0)
   H+ + Myristoyl-ACP (n-C14:0ACP) + Phosphate → Acyl carrier protein + Tetradecanoyl-phosphate (n-C14:0)  (cytosol)
   Genes: WP_073092255.1

12. Acyl-phosphate:glycerol-3-phosphate acyltransferase (C14:0)
   Glycerol 3-phosphate + Tetradecanoyl-phosphate (n-C14:0) → 1-tetradecanoyl-sn-glycerol 3-phosphate + H+ + Phosphate  (cytosol)
   Genes: WP_084728370.1

13. 1-tetradecanoyl-sn-glycerol 3-phosphate O-acyltransferase (n-C14:0), EC 2.3.1.51
   1-tetradecanoyl-sn-glycerol 3-phosphate + Myristoyl-ACP (n-C14:0ACP) → Acyl carrier protein + 1,2-ditetradecanoyl-sn-glycerol 3-phosphate  (cytosol)

14. CDP-diacylglycerol synthetase (n-C14:0), EC 2.7.7.41
   CTP + H+ + 1,2-ditetradecanoyl-sn-glycerol 3-phosphate → CDP-1,2-ditetradecanoylglycerol + Diphosphate  (cytosol)
   Genes: WP_073089554.1

15. Phosphatidylglycerol synthase (n-C14:0)
   CDP-1,2-ditetradecanoylglycerol + Glycerol 3-phosphate → CMP + H+ + Phosphatidylglycerophosphate (ditetradecanoyl, n-C14:0)  (cytosol)
   Genes: WP_073093376.1

16. Phosphatidylglycerol phosphate phosphatase (n-C14:0)
   H2O + Phosphatidylglycerophosphate (ditetradecanoyl, n-C14:0) → Phosphatidylglycerol (ditetradecanoyl, n-C14:0) + Phosphate  (cytosol)

17. Phosphatidylserine syntase (n-C14:0)
   CDP-1,2-ditetradecanoylglycerol + L-Serine → CMP + H+ + Phosphatidylserine (ditetradecanoyl, n-C14:0)  (cytosol)
   Genes: WP_073093364.1

18. Phosphatidylserine decarboxylase (n-C14:0)
   H+ + Phosphatidylserine (ditetradecanoyl, n-C14:0) → CO2 + Phosphatidylethanolamine (ditetradecanoyl, n-C14:0)  (cytosol)
   Genes: WP_073093362.1

19. Phosphatidate phosphatase (n-C14:0)
   H2O + 1,2-ditetradecanoyl-sn-glycerol 3-phosphate → 1,2-Diacyl-sn-glycerol (ditetradecanoyl, n-C14:0) + Phosphate  (cytosol)

20. Diacylglycerol kinase (n-C14:0)
   1,2-Diacyl-sn-glycerol (ditetradecanoyl, n-C14:0) + ATP → ADP + H+ + 1,2-ditetradecanoyl-sn-glycerol 3-phosphate  (cytosol)
   Genes: WP_073091258.1

21. Acyl-(acyl carrier protein):phosphate acyltransferase (C14:1)
   H+ + Phosphate + Cis-tetradec-7-enoyl-[acyl-carrier protein] (n-C14:1) → Acyl carrier protein + Tetradecanoyl-phosphate (n-C14:1)  (cytosol)
   Genes: WP_073092255.1

22. Acylphosphatase (C14:1)
   H2O + Tetradecanoyl-phosphate (n-C14:1) → 2 H+ + Phosphate + Tetradecenoate (n-C14:1)  (cytosol)

23. Acyl-(acyl carrier protein):phosphate acyltransferase (C16:0)
   H+ + Palmitoyl-ACP (n-C16:0ACP) + Phosphate → Acyl carrier protein + Hexadecanoyl-phosphate (n-C16:0)  (cytosol)
   Genes: WP_073092255.1

24. Acyl-phosphate:glycerol-3-phosphate acyltransferase (C16:0)
   Glycerol 3-phosphate + Hexadecanoyl-phosphate (n-C16:0) → 1-hexadecanoyl-sn-glycerol 3-phosphate + H+ + Phosphate  (cytosol)
   Genes: WP_084728370.1

25. 1-hexadecanoyl-sn-glycerol 3-phosphate O-acyltransferase (n-C16:0), EC 2.3.1.51
   1-hexadecanoyl-sn-glycerol 3-phosphate + Palmitoyl-ACP (n-C16:0ACP) → Acyl carrier protein + 1,2-dihexadecanoyl-sn-glycerol 3-phosphate  (cytosol)
   Genes: WP_073092821.1

26. CDP-diacylglycerol synthetase (n-C16:0), EC 2.7.7.41
   CTP + H+ + 1,2-dihexadecanoyl-sn-glycerol 3-phosphate → CDP-1,2-dihexadecanoylglycerol + Diphosphate  (cytosol)
   Genes: WP_073089554.1

27. CDPPT160
   CDP-1,2-dihexadecanoylglycerol + Myo-Inositol → CMP + H+ + Phosphatidyl 1D myo inositol  (cytosol)
   Genes: WP_073090705.1

28. Phosphatidylglycerol synthase (n-C16:0), EC 2.7.8.5
   CDP-1,2-dihexadecanoylglycerol + Glycerol 3-phosphate → CMP + H+ + Phosphatidylglycerophosphate (dihexadecanoyl, n-C16:0)  (cytosol)
   Genes: WP_073093376.1

29. Phosphatidylglycerol phosphate phosphatase (n-C16:0), EC 3.1.3.27
   H2O + Phosphatidylglycerophosphate (dihexadecanoyl, n-C16:0) → Phosphatidylglycerol (dihexadecanoyl, n-C16:0) + Phosphate  (cytosol)

30. Phosphatidylserine syntase (n-C16:0), EC 2.7.8.8
   CDP-1,2-dihexadecanoylglycerol + L-Serine → CMP + H+ + Phosphatidylserine (dihexadecanoyl, n-C16:0)  (cytosol)
   Genes: WP_073093364.1

31. Phosphatidylserine decarboxylase (n-C16:0), EC 4.1.1.65
   H+ + Phosphatidylserine (dihexadecanoyl, n-C16:0) → CO2 + Phosphatidylethanolamine (dihexadecanoyl, n-C16:0)  (cytosol)
   Genes: WP_073093362.1

32. Acyl-(acyl carrier protein):phosphate acyltransferase (C16:1)
   H+ + Cis-hexadec-9-enoyl-[acyl-carrier protein] (n-C16:1) + Phosphate → Acyl carrier protein + Hexadecanoyl-phosphate (n-C16:1)  (cytosol)
   Genes: WP_073092255.1

33. Acyl-phosphate:glycerol-3-phosphate acyltransferase (C16:1)
   Glycerol 3-phosphate + Hexadecanoyl-phosphate (n-C16:1) → 1-hexadec-9-enoyl-sn-glycerol 3-phosphate + H+ + Phosphate  (cytosol)
   Genes: WP_084728370.1

34. 1-hexadec-7-enoyl-sn-glycerol 3-phosphate O-acyltransferase (n-C16:1), EC 2.3.1.51
   1-hexadec-9-enoyl-sn-glycerol 3-phosphate + Cis-hexadec-9-enoyl-[acyl-carrier protein] (n-C16:1) → Acyl carrier protein + 1,2-dihexadec-9-enoyl-sn-glycerol 3-phosphate  (cytosol)
   Genes: WP_073092821.1

35. CDP-diacylglycerol synthetase (n-C16:1), EC 2.7.7.41
   CTP + H+ + 1,2-dihexadec-9-enoyl-sn-glycerol 3-phosphate → CDP-1,2-dihexadec-9-enoylglycerol + Diphosphate  (cytosol)
   Genes: WP_073089554.1

36. Phosphatidylglycerol synthase (n-C16:1), EC 2.7.8.5
   CDP-1,2-dihexadec-9-enoylglycerol + Glycerol 3-phosphate → CMP + H+ + Phosphatidylglycerophosphate (dihexadec-9-enoyl, n-C16:1)  (cytosol)
   Genes: WP_073093376.1

37. Phosphatidylglycerol phosphate phosphatase (n-C16:1), EC 3.1.3.27
   H2O + Phosphatidylglycerophosphate (dihexadec-9-enoyl, n-C16:1) → Phosphatidylglycerol (dihexadec-9-enoyl, n-C16:1) + Phosphate  (cytosol)

38. Phosphatidylserine syntase (n-C16:1), EC 2.7.8.8
   CDP-1,2-dihexadec-9-enoylglycerol + L-Serine → CMP + H+ + Phosphatidylserine (dihexadec-9-enoyl, n-C16:1)  (cytosol)
   Genes: WP_073093364.1

39. Phosphatidylserine decarboxylase (n-C16:1), EC 4.1.1.65
   H+ + Phosphatidylserine (dihexadec-9-enoyl, n-C16:1) → CO2 + Phosphatidylethanolamine (dihexadec-9enoyl, n-C16:1)  (cytosol)
   Genes: WP_073093362.1

40. Phosphatidate phosphatase (n-C16:1)
   H2O + 1,2-dihexadec-9-enoyl-sn-glycerol 3-phosphate → 1,2-Diacyl-sn-glycerol (dihexadec-9-enoyl, n-C16:1) + Phosphate  (cytosol)

41. Diacylglycerol kinase (n-C16:1)
   1,2-Diacyl-sn-glycerol (dihexadec-9-enoyl, n-C16:1) + ATP → ADP + H+ + 1,2-dihexadec-9-enoyl-sn-glycerol 3-phosphate  (cytosol)
   Genes: WP_073091258.1

42. Acyl-(acyl carrier protein):phosphate acyltransferase (C18:0)
   H+ + Octadecanoyl-ACP (n-C18:0ACP) + Phosphate → Acyl carrier protein + Octadecanoyl-phosphate (n-C18:0)  (cytosol)
   Genes: WP_073092255.1

43. Acyl-phosphate:glycerol-3-phosphate acyltransferase (C18:0)
   Glycerol 3-phosphate + Octadecanoyl-phosphate (n-C18:0) → 1-octadecanoyl-sn-glycerol 3-phosphate + H+ + Phosphate  (cytosol)
   Genes: WP_084728370.1

44. 1-octadecanoyl-sn-glycerol 3-phosphate O-acyltransferase (n-C18:0), EC 2.3.1.51
   1-octadecanoyl-sn-glycerol 3-phosphate + Octadecanoyl-ACP (n-C18:0ACP) → Acyl carrier protein + 1,2-dioctadecanoyl-sn-glycerol 3-phosphate  (cytosol)
   Genes: WP_073092821.1

45. CDP-diacylglycerol synthetase (n-C18:0), EC 2.7.7.41
   CTP + H+ + 1,2-dioctadecanoyl-sn-glycerol 3-phosphate → CDP-1,2-dioctadecanoylglycerol + Diphosphate  (cytosol)
   Genes: WP_073089554.1

46. Phosphatidylglycerol synthase (n-C18:0), EC 2.7.8.5
   CDP-1,2-dioctadecanoylglycerol + Glycerol 3-phosphate → CMP + H+ + Phosphatidylglycerophosphate (dioctadecanoyl, n-C18:0)  (cytosol)
   Genes: WP_073093376.1

47. Phosphatidylglycerol phosphate phosphatase (n-C18:0), EC 3.1.3.27
   H2O + Phosphatidylglycerophosphate (dioctadecanoyl, n-C18:0) → Phosphatidylglycerol (dioctadecanoyl, n-C18:0) + Phosphate  (cytosol)

48. Phosphatidylserine syntase (n-C18:0), EC 2.7.8.8
   CDP-1,2-dioctadecanoylglycerol + L-Serine → CMP + H+ + Phosphatidylserine (dioctadecanoyl, n-C18:0)  (cytosol)
   Genes: WP_073093364.1

49. Phosphatidylserine decarboxylase (n-C18:0), EC 4.1.1.65
   H+ + Phosphatidylserine (dioctadecanoyl, n-C18:0) → CO2 + Phosphatidylethanolamine (dioctadecanoyl, n-C18:0)  (cytosol)
   Genes: WP_073093362.1

50. Phosphatidate phosphatase (n-C18:0)
   H2O + 1,2-dioctadecanoyl-sn-glycerol 3-phosphate → 1,2-Diacyl-sn-glycerol (dioctadecanoyl, n-C18:0) + Phosphate  (cytosol)

51. Diacylglycerol kinase (n-C18:0)
   1,2-Diacyl-sn-glycerol (dioctadecanoyl, n-C18:0) + ATP → ADP + H+ + 1,2-dioctadecanoyl-sn-glycerol 3-phosphate  (cytosol)
   Genes: WP_073091258.1

52. Acyl-(acyl carrier protein):phosphate acyltransferase (C18:1)
   H+ + Cis-octadec-11-enoyl-[acyl-carrier protein] (n-C18:1) + Phosphate → Acyl carrier protein + Octadecanoyl-phosphate (n-C18:1)  (cytosol)
   Genes: WP_073092255.1

53. Acyl-phosphate:glycerol-3-phosphate acyltransferase (C18:1)
   Glycerol 3-phosphate + Octadecanoyl-phosphate (n-C18:1) → 1-octadec-11-enoyl-sn-glycerol 3-phosphate + H+ + Phosphate  (cytosol)
   Genes: WP_084728370.1

54. 1-octadec-7-enoyl-sn-glycerol 3-phosphate O-acyltransferase (n-C18:1), EC 2.3.1.51
   1-octadec-11-enoyl-sn-glycerol 3-phosphate + Cis-octadec-11-enoyl-[acyl-carrier protein] (n-C18:1) → Acyl carrier protein + 1,2-dioctadec-11-enoyl-sn-glycerol 3-phosphate  (cytosol)
   Genes: WP_073092821.1

55. CDP-diacylglycerol synthetase (n-C18:1), EC 2.7.7.41
   CTP + H+ + 1,2-dioctadec-11-enoyl-sn-glycerol 3-phosphate → CDP-1,2-dioctadec-11-enoylglycerol + Diphosphate  (cytosol)
   Genes: WP_073089554.1

56. Phosphatidylglycerol synthase (n-C18:1), EC 2.7.8.5
   CDP-1,2-dioctadec-11-enoylglycerol + Glycerol 3-phosphate → CMP + H+ + Phosphatidylglycerophosphate (dioctadec-11-enoyl, n-C18:1)  (cytosol)
   Genes: WP_073093376.1

57. Phosphatidylglycerol phosphate phosphatase (n-C18:1), EC 3.1.3.27
   H2O + Phosphatidylglycerophosphate (dioctadec-11-enoyl, n-C18:1) → Phosphatidylglycerol (dioctadec-11-enoyl, n-C18:1) + Phosphate  (cytosol)

58. Phosphatidylserine syntase (n-C18:1), EC 2.7.8.8
   CDP-1,2-dioctadec-11-enoylglycerol + L-Serine → CMP + H+ + Phosphatidylserine (dioctadec-11-enoyl, n-C18:1)  (cytosol)
   Genes: WP_073093364.1

59. Phosphatidylserine decarboxylase (n-C18:1), EC 4.1.1.65
   H+ + Phosphatidylserine (dioctadec-11-enoyl, n-C18:1) → CO2 + Phosphatidylethanolamine (dioctadec-11-enoyl, n-C18:1)  (cytosol)
   Genes: WP_073093362.1

60. Phosphatidate phosphatase (n-C18:1)
   H2O + 1,2-dioctadec-11-enoyl-sn-glycerol 3-phosphate → 1,2-Diacyl-sn-glycerol (dioctadec-11-enoyl, n-C18:1) + Phosphate  (cytosol)

61. Diacylglycerol kinase (n-C18:1)
   1,2-Diacyl-sn-glycerol (dioctadec-11-enoyl, n-C18:1) + ATP → ADP + H+ + 1,2-dioctadec-11-enoyl-sn-glycerol 3-phosphate  (cytosol)
   Genes: WP_073091258.1

62. Diacylglycerol kinase (n-C16:0), EC 2.7.1.107
   1,2-Diacyl-sn-glycerol (dihexadecanoyl, n-C16:0) + ATP → ADP + H+ + 1,2-dihexadecanoyl-sn-glycerol 3-phosphate  (cytosol)
   Genes: WP_073091258.1

63. Lysophospholipase L2 (2-acylglycerophosphoethanolamine, n-C16:0), EC 3.1.1.5
   2-Acyl-sn-glycero-3-phosphoethanolamine (n-C16:0) + H2O → Sn-Glycero-3-phosphoethanolamine + H+ + Hexadecanoate (n-C16:0)  (cytosol)
   Genes: WP_073090277.1

64. Glycerophosphodiester phosphodiesterase (Glycerophosphoethanolamine), EC 3.1.4.46
   Sn-Glycero-3-phosphoethanolamine + H2O → Ethanolamine + Glycerol 3-phosphate + H+  (cytosol)

65. Glycerol-3-phosphate acyltransferase (C12:0), EC 2.3.1.15
   Dodecanoyl-ACP (n-C12:0ACP) + Glycerol 3-phosphate → 1-dodecanoyl-sn-glycerol 3-phosphate + Acyl carrier protein  (cytosol)
   Genes: WP_073092255.1

66. Glycerol-3-phosphate acyltransferase (C14:0), EC 2.3.1.15
   Glycerol 3-phosphate + Myristoyl-ACP (n-C14:0ACP) → 1-tetradecanoyl-sn-glycerol 3-phosphate + Acyl carrier protein  (cytosol)
   Genes: WP_073092255.1

67. Glycerol-3-phosphate acyltransferase (C16:0), EC 2.3.1.15
   Glycerol 3-phosphate + Palmitoyl-ACP (n-C16:0ACP) → 1-hexadecanoyl-sn-glycerol 3-phosphate + Acyl carrier protein  (cytosol)
   Genes: WP_073092255.1

68. Glycerol-3-phosphate acyltransferase (C16:1), EC 2.3.1.15
   Glycerol 3-phosphate + Cis-hexadec-9-enoyl-[acyl-carrier protein] (n-C16:1) → 1-hexadec-9-enoyl-sn-glycerol 3-phosphate + Acyl carrier protein  (cytosol)
   Genes: WP_073092255.1

69. Glycerol-3-phosphate acyltransferase (C18:0), EC 2.3.1.15
   Glycerol 3-phosphate + Octadecanoyl-ACP (n-C18:0ACP) → 1-octadecanoyl-sn-glycerol 3-phosphate + Acyl carrier protein  (cytosol)
   Genes: WP_073092255.1

70. Glycerol-3-phosphate acyltransferase (C18:1), EC 2.3.1.15
   Glycerol 3-phosphate + Cis-octadec-11-enoyl-[acyl-carrier protein] (n-C18:1) → 1-octadec-11-enoyl-sn-glycerol 3-phosphate + Acyl carrier protein  (cytosol)
   Genes: WP_073092255.1

71. Glycerol-3-phosphate dehydrogenase (NAD), EC 1.1.1.94
   Glycerol 3-phosphate + NAD+ ⇌ Dihydroxyacetone phosphate + H+ + NADH  (cytosol)
   Genes: WP_073091699.1

72. Lysophospholipase L2 (2-acylglycerophosphoethanolamine, n-C16:1)
   2-Acyl-sn-glycero-3-phosphoethanolamine (n-C16:1) + H2O → Sn-Glycero-3-phosphoethanolamine + H+ + Hexadecenoate (n-C16:1)  (cytosol)

73. Lysophospholipase L2 (2-acylglycerophosphoethanolamine, n-C18:0), EC 3.1.1.5
   2-Acyl-sn-glycero-3-phosphoethanolamine (n-C18:0) + H2O → Sn-Glycero-3-phosphoethanolamine + H+ + Octadecanoate (n-C18:0)  (cytosol)
   Genes: WP_073090277.1

74. Lysophospholipase L2 (2-acylglycerophosphoglycerol, n-C16:1)
   2-Acyl-sn-glycero-3-phosphoglycerol (n-C16:1) + H2O → Glycerophosphoglycerol + H+ + Hexadecenoate (n-C16:1)  (cytosol)

75. Glycerophosphodiester phosphodiesterase (Glycerophosphoglycerol), EC 3.1.4.46
   Glycerophosphoglycerol + H2O → Glycerol + Glycerol 3-phosphate + H+  (cytosol)

76. Phospholipase A1 (phosphatidylethanolamine, n-C16:1) (periplasm)
   H2O + Phosphatidylethanolamine (dihexadec-9enoyl, n-C16:1) → 2-Acyl-sn-glycero-3-phosphoethanolamine (n-C16:1) + H+ + Hexadecenoate (n-C16:1)  (periplasm)

77. Phospholipase A1 (phosphatidylglycerol, n-C16:1) (periplasm)
   H2O + Phosphatidylglycerol (dihexadec-9-enoyl, n-C16:1) → 2-Acyl-sn-glycero-3-phosphoglycerol (n-C16:1) + H+ + Hexadecenoate (n-C16:1)  (periplasm)

78. Phospholipase A2 (phosphatidylethanolamine, n-C12:0) (periplasm)
   H2O + Phosphatidylethanolamine (didodecanoyl, n-C12:0) → 1-Acyl-sn-glycero-3-phosphoethanolamine (n-C12:0) + Dodecanoate (n-C12:0) + H+  (periplasm)

79. Lysophospholipase L1 (2-acylglycerophosphoethanolamine, n-C12:0) (periplasm)
   1-Acyl-sn-glycero-3-phosphoethanolamine (n-C12:0) + H2O → Dodecanoate (n-C12:0) + Sn-Glycero-3-phosphoethanolamine + H+  (periplasm)

80. Phospholipase A2 (phosphatidylethanolamine, n-C14:0) (periplasm)
   H2O + Phosphatidylethanolamine (ditetradecanoyl, n-C14:0) → 1-Acyl-sn-glycero-3-phosphoethanolamine (n-C14:0) + H+ + Tetradecanoate (n-C14:0)  (periplasm)

81. Lysophospholipase L1 (2-acylglycerophosphoethanolamine, n-C14:0) (periplasm)
   1-Acyl-sn-glycero-3-phosphoethanolamine (n-C14:0) + H2O → Sn-Glycero-3-phosphoethanolamine + H+ + Tetradecanoate (n-C14:0)  (periplasm)

82. Phospholipase A2 (phosphatidylethanolamine, n-C18:1) (periplasm)
   H2O + Phosphatidylethanolamine (dioctadec-11-enoyl, n-C18:1) → 1-Acyl-sn-glycero-3-phosphoethanolamine (n-C18:1) + H+ + Octadecenoate (n-C18:1)  (periplasm)

83. Lysophospholipase L1 (2-acylglycerophosphoethanolamine, n-C18:1) (periplasm)
   1-Acyl-sn-glycero-3-phosphoethanolamine (n-C18:1) + H2O → Sn-Glycero-3-phosphoethanolamine + H+ + Octadecenoate (n-C18:1)  (periplasm)

84. Phospholipase A2 (phosphatidylglycerol, n-C12:0) (periplasm)
   H2O + Phosphatidylglycerol (didodecanoyl, n-C12:0) → 1-Acyl-sn-glycero-3-phosphoglycerol (n-C12:0) + Dodecanoate (n-C12:0) + H+  (periplasm)

85. Lysophospholipase L1 (2-acylglycerophosphoglycerol, n-C12:0) (periplasm)
   1-Acyl-sn-glycero-3-phosphoglycerol (n-C12:0) + H2O → Dodecanoate (n-C12:0) + Glycerophosphoglycerol + H+  (periplasm)

86. Phospholipase A2 (phosphatidylglycerol, n-C14:0) (periplasm)
   H2O + Phosphatidylglycerol (ditetradecanoyl, n-C14:0) → 1-Acyl-sn-glycero-3-phosphoglycerol (n-C14:0) + H+ + Tetradecanoate (n-C14:0)  (periplasm)

87. Lysophospholipase L1 (2-acylglycerophosphoglycerol, n-C14:0) (periplasm)
   1-Acyl-sn-glycero-3-phosphoglycerol (n-C14:0) + H2O → Glycerophosphoglycerol + H+ + Tetradecanoate (n-C14:0)  (periplasm)

88. Phospholipase A2 (phosphatidylglycerol, n-C16:0) (periplasm)
   H2O + Phosphatidylglycerol (dihexadecanoyl, n-C16:0) → 1-Acyl-sn-glycero-3-phosphoglycerol (n-C16:0) + H+ + Hexadecanoate (n-C16:0)  (periplasm)

89. Lysophospholipase L1 (2-acylglycerophosphoglycerol, n-C16:0) (periplasm)
   1-Acyl-sn-glycero-3-phosphoglycerol (n-C16:0) + H2O → Glycerophosphoglycerol + H+ + Hexadecanoate (n-C16:0)  (periplasm)

90. Phospholipase A2 (phosphatidylglycerol, n-C18:0) (periplasm)
   H2O + Phosphatidylglycerol (dioctadecanoyl, n-C18:0) → 1-Acyl-sn-glycero-3-phosphoglycerol (n-C18:0) + H+ + Octadecanoate (n-C18:0)  (periplasm)

91. Lysophospholipase L1 (2-acylglycerophosphoglycerol, n-C18:0) (periplasm)
   1-Acyl-sn-glycero-3-phosphoglycerol (n-C18:0) + H2O → Glycerophosphoglycerol + H+ + Octadecanoate (n-C18:0)  (periplasm)

92. Phospholipase A2 (phosphatidylglycerol, n-C18:1) (periplasm)
   H2O + Phosphatidylglycerol (dioctadec-11-enoyl, n-C18:1) → 1-Acyl-sn-glycero-3-phosphoglycerol (n-C18:1) + H+ + Octadecenoate (n-C18:1)  (periplasm)

93. Lysophospholipase L1 (2-acylglycerophosphoglycerol, n-C18:1) (periplasm)
   1-Acyl-sn-glycero-3-phosphoglycerol (n-C18:1) + H2O → Glycerophosphoglycerol + H+ + Octadecenoate (n-C18:1)  (periplasm)

Genes: WP_073092255.1, WP_073092821.1, WP_084728370.1, WP_073090705.1, WP_073091258.1, WP_073089554.1, WP_073091699.1, WP_073090277.1, WP_073093376.1, WP_073093362.1, WP_073093364.1

Subsystem: Glycerophospholipid metabolism